Pyridoxal phosphate biosynthesis in Hyphomonas neptunium ATCC 15444

Genome GCF_000013025.1 (Alphaproteobacteria); 5 of 8 orthologous groups present.

- PdxB, 4-phosphoerythronate dehydrogenase (COG1052; EC 1.1.1.290): HNE_RS07305 (WP_011646489.1, 337 aa), HNE_RS16975 (WP_011648401.1, 328 aa)
- dxs, Deoxyxylulose-5-phosphate synthase (COG1154; EC 2.2.1.7): HNE_RS09085 (WP_011646839.1, 640 aa)
- pdxA, 4-hydroxy-L-threonine phosphate dehydrogenase PdxA (COG1995; EC 1.1.1.262): HNE_RS10640 (WP_011647146.1, 335 aa)
- pdxJ, Pyridoxine 5'-phosphate synthase PdxJ (COG0854; EC 2.6.99.2): HNE_RS04355 (WP_011645902.1, 247 aa)
- pdxH, Pyridoxine/pyridoxamine 5'-phosphate oxidase (COG0259; EC 1.4.3.5): HNE_RS04115 (WP_011645851.1, 219 aa)
Not found in this genome: pdxK (COG2240), SNZ1 (COG0214), SNZ2 (COG0311)
